Isopentenyl diphosphate biosynthesis via mevalonate pathway in Operophtera brumata

Class: Isoprenoid biosynthesis. Proteins placed by automatic annotation (unreviewed entries).

Other members. Genes: OBRU01_04996 (A0A0L7LMU7), OBRU01_01770 (A0A0L7LT63)
